Organism: Dyella thiooxydans. Proteins placed by automatic annotation (unreviewed entries).

Sub-pathway: precorrin-2 from uroporphyrinogen III
Step 1 of 1: uroporphyrinogen-III C-methyltransferase (EC 2.1.1.107); precorrin-2 dehydrogenase (EC 1.3.1.76); sirohydrochlorin ferrochelatase (EC 4.99.1.4). Genes: cysG (ATSB10_06160, A0A160MXY9)
  uroporphyrinogen III + 2 S-adenosyl-L-methionine = precorrin-2 + 2 S-adenosyl-L-homocysteine + H(+) [RHEA:32459]
  precorrin-2 + NAD(+) = sirohydrochlorin + NADH + 2 H(+) [RHEA:15613]
  siroheme + 2 H(+) = sirohydrochlorin + Fe(2+) [RHEA:24360]

Pathway: siroheme biosynthesis (porphyrin-containing compound metabolism) in Dyella thiooxydans.
